A KEGG organism pathway
Organism: Methanobacterium formicicum BRM9 (Prokaryotes > Archaea > Methanobacteriota > Methanobacterium)
Derived from the reference map by orthology, which does not show that the pathway is active here.

Reactions:
- L-Formylkynurenine => L-Kynurenine. L-Formylkynurenine + H2O <=> Formate + L-Kynurenine (R01959, EC 3.5.1.9). Catalysed by arylformamidase: BRM9_0015.
- 3-Hydroxyanthranilate => Cinnavalininate. 2 3-Hydroxyanthranilate + 4 Oxygen <=> Cinnavalininate + 2 Superoxide + 2 Hydrogen peroxide + 2 H+ (R02670, EC 1.11.1.21). Catalysed by catalase-peroxidase: katG (BRM9_0296).
- Formylanthranilate => Anthranilate. Formylanthranilate + H2O <=> Formate + Anthranilate (R00988, EC 3.5.1.9). Catalysed by arylformamidase: BRM9_0015.
- 2-Oxoadipate => Glutaryl-CoA. 2-Oxoadipate + CoA + NAD+ <=> Glutaryl-CoA + CO2 + NADH + H+ (R01933, EC 1.2.1.-). Catalysed by dihydrolipoyl dehydrogenase: BRM9_2003.
- Acetoacetyl-CoA => Acetyl-CoA. 2 Acetyl-CoA <=> CoA + Acetoacetyl-CoA (R00238, EC 2.3.1.9). Catalysed by acetyl-CoA C-acetyltransferase: BRM9_1452.
- 5-Hydroxy-N-formylkynurenine => 5-Hydroxykynurenine. 5-Hydroxy-N-formylkynurenine + H2O <=> 5-Hydroxykynurenine + Formate (R04911, EC 3.5.1.9). Catalysed by arylformamidase: BRM9_0015.

The pathway described above: Tryptophan metabolism - Methanobacterium formicicum BRM9
KEGG pathway mfc00380
Class: Metabolism > Amino acid metabolism
